Target: Pde3a
Organism: Mus musculus (translated from human by orthology)
Identifier: Q9Z0X4
Protein name: cGMP-inhibited 3',5'-cyclic phosphodiesterase 3A

Regulation collected from pathway and interaction resources:
- Prkca activates Pde3a [HPRD, PhosphoSite, SIGNOR, iPTMnet, phosphoELM; PMID 16153182, 24248367, 25593322, 19261611]
- Prkaca (cAMP-dependent protein kinase catalytic subunit alpha) activates Pde3a [CA1, Cui2007, HPRD, PhosphoSite, SIGNOR, Wang, iPTMnet, phosphoELM; PMID 2839485, 16153182]
- Signalling regulators without a cited paper, each activates Pde3a: Akt1, Akt3 [Wang]
- Gata3 (Trans-acting T-cell-specific transcription factor GATA-3) induces transcription of Pde3a [DoRothEA-A, HTRI, HTRIdb, PAZAR, DoRothEA confidence A; PMID 19559773]
- Phosphorylation at Ser290 by Prkca [PhosphoSite]; Akt1 [PhosphoSite]
- Phosphorylation at Ser291 by Prkca [PhosphoSite]; Akt1 [PhosphoSite]
- Phosphorylation at Ser292 by Akt1 [PhosphoSite]
- Phosphorylation at Ser310 by Prkca [HPRD, PhosphoSite, SIGNOR, phosphoELM; PMID 19261611]; Prkaca [HPRD, PhosphoSite, SIGNOR, phosphoELM; PMID 16153182]
- Phosphorylation at Ser425 by Prkca [HPRD, PhosphoSite, SIGNOR, phosphoELM; PMID 19261611]; Prkaca [HPRD, PhosphoSite, phosphoELM]
- Phosphorylation at Ser435 by Prkca [PhosphoSite, SIGNOR; PMID 19261611]; Prkaca [PhosphoSite]
- Phosphorylation at Ser492 by Prkca [HPRD, PhosphoSite, SIGNOR; PMID 19261611]
- Phosphorylation at Ser654 by Prkg1 [PhosphoSite]